Pathway: Nucleotide excision repair - Borreliella afzelii Tom3107
KEGG pathway baft03420
Organism: Borreliella afzelii Tom3107 (Prokaryotes > Bacteria > Spirochaetota > Borreliella)
Genes are placed on KEGG's reference pathway by orthology. The organism may not use every step.
Class: Genetic Information Processing > Replication and repair

Genes
  P612_03215: transcription-repair coupling factor [K03723; EC 5.6.2.4]
  P612_04315: excinuclease ABC subunit [K03701]
  P612_04310: excinuclease ABC subunit [K03702]
  uvrC (P612_02320): excinuclease ABC subunit [K03703]
